FoF1-type ATP synthase in Cytobacillus gottheilii 1839

Genome GCF_018582665.1 (Bacilli); 8 of 12 orthologous groups present.

- AtpA, FoF1-type ATP synthase, alpha subunit (COG0056; EC 7.1.2.2): J1899_RS20885 (WP_214476480.1, 502 aa)
  ATP + H2O + 4 H(+)(in) = ADP + phosphate + 5 H(+)(out)
- AtpD, FoF1-type ATP synthase, beta subunit (COG0055; EC 7.1.2.2): J1899_RS03210 (WP_214477533.1, 352 aa), J1899_RS20875 (WP_066442358.1, 472 aa)
  ATP + H2O + 4 H(+)(in) = ADP + phosphate + 5 H(+)(out)
- AtpG, FoF1-type ATP synthase, gamma subunit (COG0224; EC 7.1.2.2): J1899_RS20880 (WP_151573820.1, 285 aa)
  ATP + H2O + 4 H(+)(in) = ADP + phosphate + 5 H(+)(out)
- AtpH, FoF1-type ATP synthase, delta subunit (COG0712; EC 7.1.2.2): J1899_RS20890 (WP_214476482.1, 178 aa)
  ATP + H2O + 4 H(+)(in) = ADP + phosphate + 5 H(+)(out)
- AtpC, FoF1-type ATP synthase, epsilon subunit (COG0355; EC 7.1.2.2): J1899_RS20870 (WP_066442359.1, 135 aa)
  ATP + H2O + 4 H(+)(in) = ADP + phosphate + 5 H(+)(out)
- AtpB, FoF1-type ATP synthase, membrane subunit a (COG0356; EC 7.1.2.2): J1899_RS20905 (WP_066442352.1, 237 aa)
  ATP + H2O + 4 H(+)(in) = ADP + phosphate + 5 H(+)(out)
- AtpF, FoF1-type ATP synthase, membrane subunit b or b' (COG0711; EC 7.1.2.2): J1899_RS20895 (WP_214476484.1, 173 aa)
  ATP + H2O + 4 H(+)(in) = ADP + phosphate + 5 H(+)(out)
- AtpE, FoF1-type ATP synthase, membrane subunit c/Archaeal/vacuolar-type H+-ATPase, subunit K (COG0636; EC 7.1.2.2): J1899_RS20900 (WP_066442353.1, 70 aa)
  ATP + H2O + 4 H(+)(in) = ADP + phosphate + 5 H(+)(out)
Not found in this genome: AtpI (COG3312), AtpZ (COG5336), Atp1 (COG5756), AtpR (COG5757)
